Quorum sensing - Mangrovibacter phragmitis
KEGG pathway mphg02024
Organism: Mangrovibacter phragmitis (Prokaryotes > Bacteria > Enterobacteria > Mangrovibacter)
Genes are placed on KEGG's reference pathway by orthology. The organism may not use every step.
Class: Cellular Processes > Cellular community - prokaryotes

[Interactions and regulation (reference wiring, genes placed by orthology)]
Key: -> activation, -| inhibition, => induced expression, =| repressed expression, --- binding, -+- dissociation, ..> indirect effect, -/- lost interaction, ... state change.
MPHASIOC01_002839 [glrK] -> glrR (phosphorylation)
luxS is linked to R-THMF (relation type not given)
R-THMF is linked to lsrR (relation type not given)
lsrR =| lsrA; lsrB; lsrC; lsrD; lsrF; lsrG; lsrK; lsrR
MPHASIOC01_001368 [rpfF] is linked to pdeR via cis-2-Dodecenoic acid
crp => zur

[Genes]
luxS (MPHASIOC01_003095): (GenBank) S-ribosylhomocysteine lyase [K07173; EC 4.4.1.21]
hfq (MPHASIOC01_004937): (GenBank) RNA chaperone Hfq [K03666]
MPHASIOC01_001390: anthranilate synthase component 1 [K01657; EC 4.1.3.27]
aroG (MPHASIOC01_000424): (GenBank) 3-deoxy-7-phosphoheptulonate synthase AroG [K01626; EC 2.5.1.54]
MPHASIOC01_001058: 3-deoxy-7-phosphoheptulonate synthase [K01626; EC 2.5.1.54]
aroF (MPHASIOC01_002882): (GenBank) 3-deoxy-7-phosphoheptulonate synthase AroF [K01626; EC 2.5.1.54]
MPHASIOC01_002839: HAMP domain-containing sensor histidine kinase [K07711; EC 2.7.13.3]
glrR (MPHASIOC01_002837): (GenBank) two-component system response regulator GlrR [K07715]
flhD (MPHASIOC01_001576): (GenBank) flagellar transcriptional regulator FlhD [K02403]
MPHASIOC01_004612: flagellar transcriptional regulator FlhD [K02403]
flhC (MPHASIOC01_001575): (GenBank) flagellar transcriptional regulator FlhC [K02402]
MPHASIOC01_004613: FlhC family transcriptional regulator [K02402]
kdpE (MPHASIOC01_003899): (GenBank) two-component system response regulator KdpE [K07667]
sdiA (MPHASIOC01_001609): (GenBank) transcriptional regulator SdiA [K07782]
lsrB (MPHASIOC01_000749): (GenBank) autoinducer 2 ABC transporter substrate-binding protein LsrB [K10555]
lsrC (MPHASIOC01_000751): (GenBank) autoinducer 2 ABC transporter permease LsrC [K10556]
lsrD (MPHASIOC01_000750): (GenBank) autoinducer 2 ABC transporter permease LsrD [K10557]
lsrA (MPHASIOC01_000752): (GenBank) autoinducer 2 ABC transporter ATP-binding protein LsrA [K10558]
lsrK (MPHASIOC01_000754): (GenBank) autoinducer-2 kinase [K11216; EC 2.7.1.189]
lsrR (MPHASIOC01_000753): (GenBank) transcriptional regulator LsrR [K11531]
lsrF (MPHASIOC01_000748): (GenBank) 3-hydroxy-5-phosphonooxypentane-2,4-dione thiolase [K08321; EC 2.3.1.245]
lsrG (MPHASIOC01_000747): (GenBank) (4S)-4-hydroxy-5-phosphonooxypentane-2,3-dione isomerase [K11530; EC 5.3.1.32]
MPHASIOC01_001285: ABC transporter substrate-binding protein [K02055]
MPHASIOC01_002388: ABC transporter substrate-binding protein [K02055]
MPHASIOC01_001282: ABC transporter permease [K02053]
MPHASIOC01_002385: ABC transporter permease subunit [K02053]
MPHASIOC01_003452: ABC transporter permease subunit [K02053]
MPHASIOC01_001283: ABC transporter permease [K02054]
MPHASIOC01_002386: ABC transporter permease subunit [K02054]
MPHASIOC01_003453: sugar ABC transporter permease [K02054]
MPHASIOC01_001284: ABC transporter ATP-binding protein [K02052]
MPHASIOC01_002384: ABC transporter ATP-binding protein [K02052]
MPHASIOC01_000336: ABC transporter substrate-binding protein [K01999]
MPHASIOC01_000366: branched-chain amino acid ABC transporter substrate-binding protein [K01999]
livK (MPHASIOC01_000368): (GenBank) high-affinity branched-chain amino acid ABC transporter substrate-binding protein LivK [K01999]
MPHASIOC01_000335: branched-chain amino acid ABC transporter permease [K01997]
livH (MPHASIOC01_000369): (GenBank) high-affinity branched-chain amino acid ABC transporter permease LivH [K01997]
MPHASIOC01_000334: branched-chain amino acid ABC transporter permease [K01998]
MPHASIOC01_000370: high-affinity branched-chain amino acid ABC transporter permease LivM [K01998]
MPHASIOC01_000333: ABC transporter ATP-binding protein [K01995]
livG (MPHASIOC01_000371): (GenBank) high-affinity branched-chain amino acid ABC transporter ATP-binding protein LivG [K01995]
MPHASIOC01_000332: ABC transporter ATP-binding protein [K01996]
livF (MPHASIOC01_000372): (GenBank) high-affinity branched-chain amino acid ABC transporter ATP-binding protein LivF [K01996]
MPHASIOC01_000107: pectate lyase [K01728; EC 4.2.2.2]
rcsA (MPHASIOC01_001647): (GenBank) transcriptional regulator RcsA [K07781]
MPHASIOC01_001368: crotonase/enoyl-CoA hydratase family protein [K13816]
pdeR (MPHASIOC01_001367): (GenBank) cyclic di-GMP phosphodiesterase [K14051; EC 3.1.4.52]
fadD (MPHASIOC01_001482): (GenBank) long-chain-fatty-acid--CoA ligase FadD [K01897; EC 6.2.1.3]
crp (MPHASIOC01_003823): (GenBank) cAMP-activated global transcriptional regulator CRP [K10914]
zur (MPHASIOC01_005114): (GenBank) zinc uptake transcriptional repressor Zur [K09823]
ribA (MPHASIOC01_001376): (GenBank) GTP cyclohydrolase II [K01497; EC 3.5.4.25]
ribD (MPHASIOC01_002709): (GenBank) bifunctional diaminohydroxyphosphoribosylaminopyrimidine deaminase/5-amino-6-(5-phosphoribosylamino)uracil reductase RibD [K11752; EC 3.5.4.26, 1.1.1.193]
MPHASIOC01_001273: DMT family transporter [K09936]
MPHASIOC01_002568: efflux transporter outer membrane subunit [K18139]
MPHASIOC01_003265: efflux transporter outer membrane subunit [K18139]
MPHASIOC01_004298: efflux transporter outer membrane subunit [K18139]
MPHASIOC01_000975: ABC transporter substrate-binding protein [K15580]
MPHASIOC01_001348: ABC transporter substrate-binding protein [K15580]
oppA (MPHASIOC01_001413): (GenBank) oligopeptide ABC transporter substrate-binding protein OppA [K15580]
oppB (MPHASIOC01_001412): (GenBank) oligopeptide ABC transporter permease OppB [K15581]
oppC (MPHASIOC01_001411): (GenBank) oligopeptide ABC transporter permease OppC [K15582]
MPHASIOC01_001410: ABC transporter ATP-binding protein [K15583]
oppF (MPHASIOC01_001409): (GenBank) murein tripeptide/oligopeptide ABC transporter ATP binding protein OppF [K10823]
MPHASIOC01_003607: ABC transporter substrate-binding protein [K02035]
MPHASIOC01_003609: ABC transporter substrate-binding protein [K02035]
MPHASIOC01_004718: ABC transporter substrate-binding protein [K02035]
MPHASIOC01_003606: ABC transporter permease [K02033]
MPHASIOC01_003610: ABC transporter permease [K02033]
MPHASIOC01_004722: ABC transporter permease [K02033]
MPHASIOC01_003605: ABC transporter permease [K02034]
MPHASIOC01_003611: ABC transporter permease [K02034]
MPHASIOC01_004721: ABC transporter permease [K02034]
MPHASIOC01_003553: ABC transporter ATP-binding protein [K02031]
MPHASIOC01_003612: ABC transporter ATP-binding protein [K02031]
MPHASIOC01_004720: ABC transporter ATP-binding protein [K02031]
MPHASIOC01_003613: ABC transporter ATP-binding protein [K02032]
MPHASIOC01_004719: ABC transporter ATP-binding protein [K02032]
yidC (MPHASIOC01_005503): (GenBank) membrane protein insertase YidC [K03217]
secE (MPHASIOC01_005185): (GenBank) preprotein translocase subunit SecE [K03073]
secG (MPHASIOC01_003675): (GenBank) preprotein translocase subunit SecG [K03075]
secY (MPHASIOC01_003777): (GenBank) preprotein translocase subunit SecY [K03076]
yajC (MPHASIOC01_002715): (GenBank) preprotein translocase subunit YajC [K03210]
secA (MPHASIOC01_004508): (GenBank) preprotein translocase subunit SecA [K03070; EC 7.4.2.8]
ftsY (MPHASIOC01_000358): (GenBank) signal recognition particle-docking protein FtsY [K03110]
secB (MPHASIOC01_005371): (GenBank) protein-export chaperone SecB [K03071]
ffh (MPHASIOC01_002891): (GenBank) signal recognition particle protein [K03106; EC 3.6.5.4]
MPHASIOC01_004992
